Prephenate biosynthesis in Salirhabdus euzebyi

Class: Metabolic intermediate biosynthesis. Proteins placed by automatic annotation (unreviewed entries).

Sub-pathway: prephenate from chorismate
Step 1 of 1: chorismate mutase (EC 5.4.99.5). Genes: HNQ94_000654 (A0A841PTQ4)
  chorismate = prephenate [RHEA:13897]
